UMP biosynthesis via de novo pathway in Prevotella vespertina

Class: Pyrimidine metabolism. Proteins placed by automatic annotation (unreviewed entries).

Sub-pathway: (S)-dihydroorotate from bicarbonate
Step 1 of 3: carbamoyl-phosphate synthase (glutamine-hydrolyzing) (EC 6.3.5.5); glutaminase (EC 3.5.1.2). Genes: carA (F0475_02980, A0A7C9LCY7)
  hydrogencarbonate + L-glutamine + 2 ATP + H2O = carbamoyl phosphate + L-glutamate + 2 ADP + phosphate + 2 H(+) [RHEA:18633]
  L-glutamine + H2O = L-glutamate + NH4(+) [RHEA:15889]
Step 2 of 3: aspartate carbamoyltransferase (EC 2.1.3.2). Genes: pyrB (F0475_01680, A0A7C9LNN8)
  carbamoyl phosphate + L-aspartate = N-carbamoyl-L-aspartate + phosphate + H(+) [RHEA:20013]

Sub-pathway: UMP from orotate
Step 1 of 2: orotate phosphoribosyltransferase (EC 2.4.2.10). Genes: pyrE (F0475_06905, A0A7C9LAZ6)
  orotidine 5'-phosphate + diphosphate = orotate + 5-phospho-alpha-D-ribose 1-diphosphate [RHEA:10380]
Step 2 of 2: orotidine-5'-phosphate decarboxylase (EC 4.1.1.23). Genes: pyrF (F0475_08330, A0A7C9HEQ5)
  orotidine 5'-phosphate + H(+) = UMP + CO2 [RHEA:11596]

Not placed at a step:
Member. Genes: pyrD (F0475_03915, A0A7C9HPU6)
  (S)-dihydroorotate + A = orotate + AH2 [RHEA:18073]
